L-cysteine biosynthesis in Loktanella fryxellensis

Class: Amino-acid biosynthesis. Proteins placed by automatic annotation (unreviewed entries).

Sub-pathway: L-cysteine from L-serine
Step 1 of 2: serine O-acetyltransferase (EC 2.3.1.30). Genes: SAMN04488003_101109 (A0A1H7YCV8)
  L-serine + acetyl-CoA = O-acetyl-L-serine + CoA [RHEA:24560]
